L-methionine biosynthesis via salvage pathway in Ceratocystis platani

Class: Amino-acid biosynthesis. Proteins placed by automatic annotation (unreviewed entries).

Sub-pathway: S-methyl-5-thio-alpha-D-ribose 1-phosphate from S-methyl-5'-thioadenosine (phosphorylase route)
Step 1 of 1: S-methyl-5'-thioadenosine phosphorylase (EC 2.4.2.28). Genes: CFO_g208 (A0A0F8B5Q3)
  S-methyl-5'-thioadenosine + phosphate = 5-(methylsulfanyl)-alpha-D-ribose 1-phosphate + adenine [RHEA:11852]

Sub-pathway: L-methionine from S-methyl-5-thio-alpha-D-ribose 1-phosphate
Step 1 of 6: S-methyl-5-thioribose-1-phosphate isomerase (EC 5.3.1.23). Genes: MRI1 (CFO_g2035, A0A0F8B567)
  5-(methylsulfanyl)-alpha-D-ribose 1-phosphate = 5-(methylsulfanyl)-D-ribulose 1-phosphate [RHEA:19989]
Step 2 of 6: methylthioribulose 1-phosphate dehydratase (EC 4.2.1.109). Genes: MDE1 (CFO_g3142, A0A0F8B3B0)
  5-(methylsulfanyl)-D-ribulose 1-phosphate = 5-methylsulfanyl-2,3-dioxopentyl phosphate + H2O [RHEA:15549]
Step 5 of 6: acireductone dioxygenase (Fe(2+)-requiring) (EC 1.13.11.54); acireductone dioxygenase (Ni(2+)-requiring) (EC 1.13.11.53). Genes: adi1 (CFO_g5500, A0A0F8CN34)
  1,2-dihydroxy-5-(methylsulfanyl)pent-1-en-3-one + O2 = 4-methylsulfanyl-2-oxobutanoate + formate + 2 H(+) [RHEA:24504]
  1,2-dihydroxy-5-(methylsulfanyl)pent-1-en-3-one + O2 = 3-(methylsulfanyl)propanoate + CO + formate + 2 H(+) [RHEA:14161]
